Integrated stress response (ISR) signaling pathway - Chlamydomonas reinhardtii
KEGG pathway cre04156
Organism: Chlamydomonas reinhardtii (Eukaryotes > Plants > Green algae > Chlorophyceae)
Genes are placed on KEGG's reference pathway by orthology. The organism may not use every step.
Only part of this genome's gene assignments is listed here.
Class: Cellular Processes > Cell growth and death

[Genes]
CHLRE_02g098450v5: uncharacterized protein [K03242]
CHLRE_12g558650v5: uncharacterized protein [K03680]
CHLRE_09g393200v5: uncharacterized protein [K04043]
CHLRE_04g231222v5: uncharacterized protein [K04077; EC 5.6.1.7]
CHLRE_06g309100v5: uncharacterized protein [K04077; EC 5.6.1.7]
CHLRE_07g339150v5: uncharacterized protein [K04077; EC 5.6.1.7]
CHLRE_17g741450v5: uncharacterized protein [K04077; EC 5.6.1.7]
CHLRE_09g386750v5: uncharacterized protein [K04079]
CHLRE_06g292550v5: uncharacterized protein [K06269; EC 3.1.3.16]
CHLRE_09g400553v5: uncharacterized protein [K07203; EC 2.7.11.1]
CHLRE_17g713900v5: uncharacterized protein [K08266]
CHLRE_02g080600v5: uncharacterized protein [K09490; EC 5.6.1.10]
CHLRE_02g080700v5: uncharacterized protein [K09490; EC 5.6.1.10]
trnM2 (ChreCt018): tRNA Met [K14230]
trnM3 (ChreCt026): tRNA Met [K14230]
CHLRE_06g306650v5: uncharacterized protein [K23010; EC 3.4.24.-]
